(R)-mevalonate degradation in Lentilactobacillus kisonensis DSM 19906 = JCM 15041

Class: Metabolic intermediate metabolism. Proteins placed by automatic annotation (unreviewed entries).

Sub-pathway: (S)-3-hydroxy-3-methylglutaryl-CoA from (R)-mevalonate
Step 1 of 1: hydroxymethylglutaryl-CoA reductase (EC 1.1.1.88). Genes: FC98_GL001280 (A0A0R1NJY8)
  (R)-mevalonate + 2 NAD(+) + CoA = (3S)-3-hydroxy-3-methylglutaryl-CoA + 2 NADH + 2 H(+) [RHEA:14833]
